Methylglyoxal Metabolism in Pseudoruegeria lutimaris DSM 25294
Subsystem of EMBL GEMs Pseudoruegeria lutimaris DSM 25294, a genome-scale metabolic model of Pseudoruegeria lutimaris DSM 25294. It holds 5 reactions and 9 genes.
The model file names no subsystems; reactions are grouped by the subsystem or pathway that their identifiers have in BiGG, VMH, KEGG or MetaCyc, so a group may be only a fragment of its pathway.

1. Lacaldehyde reductase (R-propane-1,2-diol forming) (LCARR), EC 1.1.1.77
   H+ + D-Lactaldehyde + Nicotinamide adenine dinucleotide - reduced <-> (R)-Propane-1,2-diol + Nicotinamide adenine dinucleotide  (cytosol)
   Genes: WP_093164015.1

2. Methylglyoxal synthase (MGSA), EC 4.2.3.3
   Dihydroxyacetone phosphate -> Methylglyoxal + Phosphate  (cytosol)
   Genes: WP_093148541.1 (can also be spontaneous)

3. Aldose reductase (methylglyoxal) (ALR2), EC 1.1.1.-
   H+ + Methylglyoxal + Nicotinamide adenine dinucleotide phosphate - reduced -> Acetol + Nicotinamide adenine dinucleotide phosphate  (cytosol)
   Genes: WP_093147396.1 or WP_093150190.1 or WP_093157660.1 or WP_093160174.1

4. Lactoylglutathione lyase (LGTHL), EC 4.4.1.5
   Reduced glutathione + Methylglyoxal -> (R)-S-Lactoylglutathione  (cytosol)
   Genes: WP_093157888.1 or WP_093164246.1

5. Hydroxyacylglutathione hydrolase (GLYOX), EC 3.1.2.6
   H2O + (R)-S-Lactoylglutathione -> Reduced glutathione + H+ + D-Lactate  (cytosol)
   Genes: WP_093150167.1